Organism: Camelus dromedarius. Proteins placed by automatic annotation (unreviewed entries).

Sub-pathway: L-ascorbate from UDP-alpha-D-glucuronate
Step 4 of 4: L-gulonolactone oxidase (EC 1.1.3.8). Genes: Cadr_000029613 (A0A5N4CB23)
  L-gulono-1,4-lactone + O2 = L-ascorbate + H2O2 + H(+) [RHEA:32363]

Pathway: L-ascorbate biosynthesis via UDP-alpha-D-glucuronate pathway (cofactor biosynthesis) in Camelus dromedarius.
